Malonyl-CoA biosynthesis in Myxococcus stipitatus DSM 14675

Class: Lipid metabolism. Proteins placed by automatic annotation (unreviewed entries).

Sub-pathway: malonyl-CoA from acetyl-CoA
Step 1 of 1: biotin carboxylase (EC 6.3.4.14). Genes: MYSTI_06353 (L7UFB8)
  N(6)-biotinyl-L-lysyl-[protein] + hydrogencarbonate + ATP = N(6)-carboxybiotinyl-L-lysyl-[protein] + ADP + phosphate + H(+) [RHEA:13501]
Step 1 of 1: acetyl-CoA carboxytransferase (EC 2.1.3.15). Genes: accA (MYSTI_03887, L7UAU0), accD (MYSTI_03110, L7UDB6)
  N(6)-carboxybiotinyl-L-lysyl-[protein] + acetyl-CoA = N(6)-biotinyl-L-lysyl-[protein] + malonyl-CoA [RHEA:54728]

Not placed at a step:
Other members. Genes: MYSTI_01159 (L7U4N7)
